Terpenoid backbone biosynthesis in Pseudomonas poae RE*1-1-14
Subsystem of Path2Models BMID000000142439, a genome-scale metabolic model of Pseudomonas poae RE*1-1-14. It holds 16 reactions and 15 genes.
The model assigns no subsystems; reactions are grouped by the KEGG pathway of their KEGG reaction, so a group may be only a fragment of its pathway. Arrows are two-way because the pipeline did not curate directions.

1. Acetyl-CoA:acetyl-CoA C-acetyltransferase, EC 2.3.1.16, 2.3.1.9
   CoA + acetoacetyl-CoA(4-) <=> 2 acetyl-CoA(4-)  (intracellular)
   Genes: H045_RS06275 or H045_RS08595 or H045_RS10090 or H045_RS12540 or H045_RS24000

2. 1-Deoxy-D-xylulose-5-phosphate pyruvate-lyase (carboxylating), EC 2.2.1.7
   H(+) + pyruvate + D-glyceraldehyde 3-phosphate <=> CO(2) + 1-deoxy-D-xylulose 5-phosphate(2-)  (intracellular)
   Genes: dxs

3. 1-Deoxy-D-xylulose-5-phosphate isomeroreductase, EC 1.1.1.267
   H(+) + NADPH + 1-deoxy-D-xylulose 5-phosphate(2-) <=> 2-C-methyl-D-erythritol 4-phosphate(2-) + NADP(+)  (intracellular)
   Genes: ispC

4. CTP: 2-C-Methyl-D-erythritol 4-phosphate cytidylyltransferase, EC 2.7.7.60
   H(+) + diphosphate(3-) + 4-CDP-2-C-methyl-D-erythritol(2-) <=> H(+) + 2-C-methyl-D-erythritol 4-phosphate(2-) + CTP(3-)  (intracellular)
   Genes: ispD

5. dimethyallyl diphosphate:NADP+ oxidoreductase, EC 1.17.1.2
   Dimethylallyl diphosphate + H2O + NADP(+) <=> H(+) + NADPH + 1-hydroxy-2-methyl-2-(E)-butenyl 4-diphosphate  (intracellular)
   Genes: ispH

6. (E)-4-hydroxy-3-methylbut-2-en-1-yl-diphosphate:oxidized ferredoxin oxidoreductase (hydrating), EC 1.17.7.1
   H(+) + 2-C-methyl-D-erythritol 2,4-cyclic diphosphate(2-) + 2 reduced ferredoxin <=> 2 oxidized ferredoxin + H2O + 1-hydroxy-2-methyl-2-(E)-butenyl 4-diphosphate  (intracellular)
   Genes: ispG

7. R08210, EC 1.17.1.2
   Dimethylallyl diphosphate + H2O + NAD(+) <=> H(+) + NADH(2-) + 1-hydroxy-2-methyl-2-(E)-butenyl 4-diphosphate  (intracellular)
   Genes: ispH

8. isopentenyl-diphosphate:NAD(P)+ oxidoreductase, EC 1.17.1.2
   H2O + NADP(+) + Isopentenyl diphosphate <=> H(+) + NADPH + 1-hydroxy-2-methyl-2-(E)-butenyl 4-diphosphate  (intracellular)
   Genes: ispH

9. isopentenyl-diphosphate:NAD+ oxidoreductase, EC 1.17.1.2
   H2O + NAD(+) + Isopentenyl diphosphate <=> H(+) + NADH(2-) + 1-hydroxy-2-methyl-2-(E)-butenyl 4-diphosphate  (intracellular)
   Genes: ispH

10. ATP:4-(Cytidine 5'-diphospho)-2-C-methyl-D-erythritol 2-phosphotransferase, EC 2.7.1.148
   H(+) + 4-CDP-2-C-methyl-D-erythritol 2-phosphate + ADP <=> 4-CDP-2-C-methyl-D-erythritol(2-) + ATP  (intracellular)
   Genes: ispE

11. 2-Phospho-4-(cytidine 5'-diphospho)-2-C-methyl-D-erythritol CMP-lyase (cyclizing), EC 4.6.1.12
   4-CDP-2-C-methyl-D-erythritol 2-phosphate <=> 2-C-methyl-D-erythritol 2,4-cyclic diphosphate(2-) + CMP  (intracellular)
   Genes: ispF

12. GPPSYN-RXN, EC 2.5.1.1, 2.5.1.10, 2.5.1.29
   Dimethylallyl diphosphate + Isopentenyl diphosphate <=> Geranyl diphosphate + diphosphate(3-)  (intracellular)
   Genes: H045_RS17670

13. Geranyl-diphosphate:isopentenyl-diphosphate geranyltrans-transferase, EC 2.5.1.1, 2.5.1.10, 2.5.1.29
   Geranyl diphosphate + Isopentenyl diphosphate <=> diphosphate(3-) + Farnesyl diphosphate  (intracellular)
   Genes: H045_RS17670

14. (2E,6E)-farnesyl-diphosphate:isopentenyl-diphosphate cistransferase (adding 8 isopentenyl units), EC 2.5.1.31
   Farnesyl diphosphate + 8 Isopentenyl diphosphate <=> 8 diphosphate(3-) + Undecaprenyl diphosphate  (intracellular)
   Genes: uppS

15. trans,trans-Farnesyl-diphosphate:isopentenyl-diphosphate farnesyltranstransferase, EC 2.5.1.29
   Farnesyl diphosphate + Isopentenyl diphosphate <=> diphosphate(3-) + Geranylgeranyl diphosphate  (intracellular)
   Genes: H045_RS17670

16. (2E,6E)-farnesyl-diphosphate:isopentenyl-diphosphate farnesyltranstransferase (adding 5 isopentenyl units), EC 2.5.1.90
   Farnesyl diphosphate + 5 Isopentenyl diphosphate <=> 5 diphosphate(3-) + all-trans-Octaprenyl diphosphate  (intracellular)
   Genes: H045_RS16490

Genes: H045_RS06275, H045_RS08595, H045_RS10090, H045_RS12540, H045_RS24000, dxs, ispC, ispD, ispE, ispF, ispG, ispH, H045_RS17670, uppS, H045_RS16490